Bacteriochlorophyll biosynthesis in Marivita geojedonensis

Class: Porphyrin-containing compound metabolism. Proteins placed by automatic annotation (unreviewed entries).

Member: magnesium chelatase (EC 6.6.1.1). Genes: MGEO_12855 (A0A1X4NJP5)
  protoporphyrin IX + Mg(2+) + ATP + H2O = Mg-protoporphyrin IX + ADP + phosphate + 3 H(+) [RHEA:13961]
Member: chlorophyllide a reductase (EC 1.3.7.15). Genes: MGEO_12915 (A0A1X4NJQ5)
  3-deacetyl-3-(1-hydroxyethyl)bacteriochlorophyllide a + 2 oxidized [2Fe-2S]-[ferredoxin] + ADP + phosphate = 3-devinyl-3-(1-hydroxyethyl)chlorophyllide a + 2 reduced [2Fe-2S]-[ferredoxin] + ATP + H2O + H(+) [RHEA:48948]
  3-deacetyl-3-vinylbacteriochlorophyllide a + 2 oxidized [2Fe-2S]-[ferredoxin] + ADP + phosphate = chlorophyllide a + 2 reduced [2Fe-2S]-[ferredoxin] + ATP + H2O + H(+) [RHEA:37051]
  bacteriochlorophyllide a + 2 oxidized [2Fe-2S]-[ferredoxin] + ADP + phosphate = 3-acetyl-3-devinylchlorophyllide a + 2 reduced [2Fe-2S]-[ferredoxin] + ATP + H2O + H(+) [RHEA:48944]
Other members. Genes: MGEO_12910 (A0A1X4NJR7)
